AMP biosynthesis via de novo pathway in Agrobacterium fabrum str. C58

Class: Purine metabolism. Proteins placed by automatic annotation (unreviewed entries).

Sub-pathway: AMP from IMP
Step 2 of 2: adenylosuccinate lyase (EC 4.3.2.2). Genes: purB (Atu1841, A9CIJ9)
  N(6)-(1,2-dicarboxyethyl)-AMP = fumarate + AMP [RHEA:16853]
  (2S)-2-[5-amino-1-(5-phospho-beta-D-ribosyl)imidazole-4-carboxamido]succinate = 5-amino-1-(5-phospho-beta-D-ribosyl)imidazole-4-carboxamide + fumarate [RHEA:23920]
